One subsystem of EMBL GEMs Paraliobacillus ryukyuensis Marseille P3391, a genome-scale metabolic model of Paraliobacillus ryukyuensis Marseille P3391: 5 reactions and 5 genes.
The model file names no subsystems; reactions are grouped by the subsystem or pathway that their identifiers have in BiGG, VMH, KEGG or MetaCyc, so a group may be only a fragment of its pathway.

1. Malic enzyme (NAD), EC 1.1.1.39
   L-Malate + Nicotinamide adenine dinucleotide => CO2 + Nicotinamide adenine dinucleotide - reduced + Pyruvate  (cytosol)
   Genes: WP_079708272.1

2. Malic enzyme (NADP), EC 1.1.1.40
   L-Malate + Nicotinamide adenine dinucleotide phosphate => CO2 + Nicotinamide adenine dinucleotide phosphate - reduced + Pyruvate  (cytosol)
   Genes: WP_079708272.1

3. Inorganic diphosphatase, EC 3.6.1.1
   H2O + Diphosphate => H+ + 2 Phosphate  (cytosol)
   Genes: WP_079708267.1 or WP_079708806.1 or WP_079709594.1

4. Inorganic triphosphatase, EC 3.6.1.25
   H2O + Inorganic triphosphate => H+ + Phosphate + Diphosphate  (cytosol)
   Genes: WP_079708806.1

5. Phosphoenolpyruvate carboxylase, EC 4.1.1.31
   CO2 + H2O + Phosphoenolpyruvate => H+ + Oxaloacetate + Phosphate  (cytosol)
   Genes: WP_079710739.1

Genes: WP_079708272.1, WP_079708267.1, WP_079708806.1, WP_079709594.1, WP_079710739.1

Subsystem: Anaplerotic Reactions